Solute transport > carrier-mediated transport > MFS superfamily > SP family > monosaccharide transporter (ERD6)
Chenopodium quinoa, MapMan bin assignment (MapMan store resource 546)

Identifier: 24.2.2.1.5
Parent bin: Solute transport > carrier-mediated transport > MFS superfamily > SP family

Genes assigned to this bin (18):
aur62036687-ra aur62000854-ra aur62005124-ra aur62018097-ra aur62034592-ra aur62005125-ra aur62034583-ra aur62000852-ra aur62007574-ra aur62038815-ra aur62042734-ra aur62036677-ra aur62034577-ra aur62005119-ra aur62036688-ra aur62000850-ra aur62004060-ra aur62005123-ra
